A KEGG organism pathway
Organism: Xenorhabdus hominickii (Prokaryotes > Bacteria > Enterobacteria > Xenorhabdus)
The steps and any description are KEGG's general ones. This genome's genes are matched to them by orthology.

Reaction sequence 1:
1. D-Glucose 1-phosphate => dTDP-glucose. dTTP + D-Glucose 1-phosphate <=> Diphosphate + dTDP-glucose (R02328, EC 2.7.7.24). Catalysed by glucose-1-phosphate thymidylyltransferase: A9255_14205.
2. dTDP-glucose => dTDP-4-oxo-6-deoxy-D-glucose. dTDP-glucose <=> dTDP-4-oxo-6-deoxy-D-glucose + H2O (R06513, EC 4.2.1.46). Catalysed by dTDP-glucose 4,6-dehydratase: A9255_14210.
3. dTDP-4-oxo-6-deoxy-D-glucose => dTDP-4-amino-4,6-dideoxy-D-galactose. dTDP-4-amino-4,6-dideoxy-D-galactose + 2-Oxoglutarate <=> dTDP-4-oxo-6-deoxy-D-glucose + L-Glutamate (R04438, EC 2.6.1.59). Catalysed by dTDP-4-amino-4,6-dideoxygalactose transaminase: A9255_14195.
4. dTDP-4-amino-4,6-dideoxy-D-galactose => dTDP-4-acetamido-4,6-dideoxy-alpha-D-galactose. Acetyl-CoA + dTDP-4-amino-4,6-dideoxy-D-galactose <=> CoA + dTDP-4-acetamido-4,6-dideoxy-alpha-D-galactose (R10142, EC 2.3.1.210). Catalysed by dTDP-4-amino-4,6-dideoxy-D-galactose acyltransferase: A9255_14200.

Reaction sequence 2:
1. UDP-N-acetyl-alpha-D-glucosamine <=> UDP-N-acetyl-D-mannosamine (R00420, EC 5.1.3.14). Catalysed by UDP-N-acetylglucosamine 2-epimerase (non-hydrolysing): A9255_14220.
2. UDP-N-acetyl-D-mannosamine => UDP-N-acetyl-D-mannosaminouronate. UDP-N-acetyl-D-mannosamine + 2 NAD+ + H2O <=> UDP-N-acetyl-D-mannosaminouronate + 2 NADH + 2 H+ (R03317, EC 1.1.1.336). Catalysed by UDP-N-acetyl-D-mannosaminuronic acid dehydrogenase: wecC (A9255_14215).

Further reactions:
  UDP-glucose => UDP-glucuronate. UDP-glucose + H2O + 2 NAD+ <=> UDP-glucuronate + 2 NADH + 2 H+ (R00286, EC 1.1.1.22). Catalysed by UDPglucose 6-dehydrogenase: A9255_05850.
  D-Glucose 1-phosphate <=> UDP-glucose. UTP + D-Glucose 1-phosphate <=> Diphosphate + UDP-glucose (R00289, EC 2.7.7.9). Catalysed by UTP--glucose-1-phosphate uridylyltransferase: A9255_05855.
  N-Acetyl-alpha-D-glucosamine 1-phosphate => UDP-N-acetyl-alpha-D-glucosamine. UTP + N-Acetyl-alpha-D-glucosamine 1-phosphate <=> Diphosphate + UDP-N-acetyl-alpha-D-glucosamine (R00416, EC 2.7.7.23). Catalysed by bifunctional UDP-N-acetylglucosamine pyrophosphorylase / glucosamine-1-phosphate N-acetyltransferase: A9255_15310.

Other genes on the map:
  A9255_11290: UDP-glucose 4-epimerase GalE [K01784; EC 5.1.3.2]
  A9255_05845: capsular biosynthesis protein CpsI [K08679; EC 5.1.3.6]
  A9255_05530: mannose-6-phosphate isomerase [K01809; EC 5.3.1.8]

Name of this pathway: O-Antigen nucleotide sugar biosynthesis - Xenorhabdus hominickii
KEGG pathway xho00541
Class: Metabolism > Glycan biosynthesis and metabolism

Modules complete in this genome:
  CMP-KDO biosynthesis, ribulose-5P => CMP-KDO (M00063)
  ADP-LDmanHep biosynthesis, sedoheptulose-7P => ADP-LDmanHep (M00064)
  Und-P-alpha-L-Ara4N biosynthesis, UDP-Glc => UDP-L-Ara4FN => Und-P-alpha-L-Ara4N (M00761)
  UDP-ManNAcA biosynthesis, UDP-GlcNAc => UDP-ManNAcA (M01014)
  dTDP-D-Fuc4NAc biosynthesis, Glc-1P => dTDP-D-Fuc4NAc (M01025)
